Tetrahydrofolate interconversion in Arcticibacterium luteifluviistationis

Class: One-carbon metabolism. Proteins placed by automatic annotation (unreviewed entries).

Member: glycine hydroxymethyltransferase (EC 2.1.2.1). Genes: glyA (DJ013_07415, A0A2Z4G9X1)
  (6R)-5,10-methylene-5,6,7,8-tetrahydrofolate + glycine + H2O = (6S)-5,6,7,8-tetrahydrofolate + L-serine [RHEA:15481]
Member: methylenetetrahydrofolate reductase (NADH) (EC 1.5.1.54); methylenetetrahydrofolate reductase [NAD(P)H] (EC 1.5.1.20). Genes: DJ013_21070 (A0A2Z4GHV7)
  (6S)-5-methyl-5,6,7,8-tetrahydrofolate + NAD(+) = (6R)-5,10-methylene-5,6,7,8-tetrahydrofolate + NADH + H(+) [RHEA:19821]
Member: methylenetetrahydrofolate dehydrogenase (NADP(+)) (EC 1.5.1.5); methenyltetrahydrofolate cyclohydrolase (EC 3.5.4.9). Genes: folD (DJ013_00145, A0A2Z4G6B8)
  (6R)-5,10-methylene-5,6,7,8-tetrahydrofolate + NADP(+) = (6R)-5,10-methenyltetrahydrofolate + NADPH [RHEA:22812]
  (6R)-5,10-methenyltetrahydrofolate + H2O = (6R)-10-formyltetrahydrofolate + H(+) [RHEA:23700]
